Tetrahydrofolate interconversion in Semnornis frantzii

Class: One-carbon metabolism. Proteins placed by automatic annotation (unreviewed entries).

Member: glycine hydroxymethyltransferase (EC 2.1.2.1). Genes: Shmt1 (SEMFRA_R03601, A0A7L2IW87)
  (6R)-5,10-methylene-5,6,7,8-tetrahydrofolate + glycine + H2O = (6S)-5,6,7,8-tetrahydrofolate + L-serine [RHEA:15481]
Member: methylenetetrahydrofolate reductase (NADPH) (EC 1.5.1.53); methylenetetrahydrofolate reductase [NAD(P)H] (EC 1.5.1.20). Genes: Mthfr (SEMFRA_R01180, A0A7L2IGP7)
  (6S)-5-methyl-5,6,7,8-tetrahydrofolate + NADP(+) = (6R)-5,10-methylene-5,6,7,8-tetrahydrofolate + NADPH + H(+) [RHEA:19817]
Other members. Genes: Shmt2 (SEMFRA_R02408, A0A7L2ILD8)
